Organism: Beta vulgaris subsp. vulgaris
Source: MapMan bin assignment (MapMan store resource 534)

Component NRPC13/RPC82 (1):
bv3_055310_uqip

Component NRPC16/RPC34 (1):
bv5_121860_gcai

Component NRPC17/RPC31 (2):
bv4_073500_wxit, bv4_073570_nest

MapMan bin: RNA biosynthesis > RNA polymerase III-dependent transcription > TFIIIe transcription factor complex
Identifier: 15.4.5
Parent bin: RNA biosynthesis > RNA polymerase III-dependent transcription
Child terms with annotated genes: RNA biosynthesis > RNA polymerase III-dependent transcription > TFIIIe transcription factor complex > component NRPC13/RPC82 (1); RNA biosynthesis > RNA polymerase III-dependent transcription > TFIIIe transcription factor complex > component NRPC16/RPC34 (1); RNA biosynthesis > RNA polymerase III-dependent transcription > TFIIIe transcription factor complex > component NRPC17/RPC31 (2)
